One subsystem of AGORA2 Aliivibrio fischeri MJ11, a genome-scale metabolic model of Aliivibrio fischeri MJ11, version 2.01: 25 reactions and 30 genes.

1. 5-deoxyadenosine nuclosidase
   5-Deoxyadenosine + H2O => 5-deoxyribose + Adenine  (cytosol)

2. acetylglutamate kinase, EC 2.7.2.8
   N-acetyl-L-glutamate(2-) + ATP => N-acetyl-L-gamma-glutamyl phosphate(3-) + ADP  (cytosol)
   Genes: Aliivibrio_fischeri_MJ11__.RAST.CDS.2345

3. acetylornithine transaminase, EC 2.6.1.11
   N(2)-acetyl-L-ornithine + 2-Oxoglutarate <=> 2-acetamido-5-oxopentanoate + L-glutamate  (cytosol)
   Genes: Aliivibrio_fischeri_MJ11__.RAST.CDS.2324

4. glutamate 5-kinase, EC 2.7.2.11
   ATP + L-glutamate => ADP + L-Glutamate 5-phosphate  (cytosol)
   Genes: Aliivibrio_fischeri_MJ11__.RAST.CDS.734

5. Glutamate-5-semialdehyde dehydrogenase, reversible, EC 1.2.1.41
   L-Glutamate 5-phosphate + H+ + NADPH <=> L-Glutamate 5-semialdehyde + NADP+ + phosphate  (cytosol)
   Genes: Aliivibrio_fischeri_MJ11__.RAST.CDS.735

6. allophanate hydrolase, EC 3.5.1.54
   Allophanate + H2O + 3 H+ => 2 CO2 + 2 Ammonium  (cytosol)
   Genes: Aliivibrio_fischeri_MJ11__.RAST.CDS.1413 and Aliivibrio_fischeri_MJ11__.RAST.CDS.1414

7. Arginine deiminase, EC 3.5.3.6
   L-arginine + H2O => L-citrulline + Ammonium  (cytosol)
   Genes: Aliivibrio_fischeri_MJ11__.RAST.CDS.396

8. arginine decarboxylase, EC 4.1.1.19
   L-arginine + H+ => agmatinium(2+) + CO2  (cytosol)
   Genes: Aliivibrio_fischeri_MJ11__.RAST.CDS.3563

9. agmatinase, EC 3.5.3.11
   agmatinium(2+) + H2O => Putrescine + Urea  (cytosol)
   Genes: Aliivibrio_fischeri_MJ11__.RAST.CDS.3562

10. urease, EC 3.5.1.5
   H2O + 2 H+ + Urea => CO2 + 2 Ammonium  (cytosol)
   Genes: (Aliivibrio_fischeri_MJ11__.RAST.CDS.669 and Aliivibrio_fischeri_MJ11__.RAST.CDS.667 and Aliivibrio_fischeri_MJ11__.RAST.CDS.668) or (Aliivibrio_fischeri_MJ11__.RAST.CDS.664 and Aliivibrio_fischeri_MJ11__.RAST.CDS.670 and Aliivibrio_fischeri_MJ11__.RAST.CDS.666 and Aliivibrio_fischeri_MJ11__.RAST.CDS.665)

11. Arginine succinyltransferase, EC 2.3.1.109
   L-arginine + Succinyl-CoA => CoA + H+ + N2-Succinyl-L-arginine  (cytosol)
   Genes: Aliivibrio_fischeri_MJ11__.RAST.CDS.2323

12. Succinylarginine dihydrolase, EC 2.6.1.69
   2 H2O + 2 H+ + N2-Succinyl-L-arginine => CO2 + 2 Ammonium + N2-Succinyl-L-ornithine  (cytosol)
   Genes: Aliivibrio_fischeri_MJ11__.RAST.CDS.3571

13. Succinylornithine transaminase, EC 2.6.1.81
   2-Oxoglutarate + N2-Succinyl-L-ornithine => L-glutamate + N2-Succinyl-L-glutamate 5-semialdehyde  (cytosol)
   Genes: Aliivibrio_fischeri_MJ11__.RAST.CDS.2324

14. Succinylglutamic semialdehyde dehydrogenase, EC 1.2.1.71
   H2O + NAD+ + N2-Succinyl-L-glutamate 5-semialdehyde => 2 H+ + NADH + N2-Succinyl-L-glutamate  (cytosol)
   Genes: Aliivibrio_fischeri_MJ11__.RAST.CDS.2322

15. Succinylglutamate desuccinylase, EC 3.5.1.96
   H2O + N2-Succinyl-L-glutamate => L-glutamate + Succinate  (cytosol)
   Genes: Aliivibrio_fischeri_MJ11__.RAST.CDS.1281

16. Carbamate kinase, EC 2.7.2.2
   ATP + CO2 + Ammonium <=> ADP + Carbamoyl phosphate + 2 H+  (cytosol)
   Genes: Aliivibrio_fischeri_MJ11__.RAST.CDS.3828

17. L-Erythro-4-Hydroxyglutamate:2-Oxoglutarate Aminotransferase, EC 2.6.1.1
   2-Oxoglutarate + erythro-4-hydroxy-L-glutamate(1-) => 4-hydroxy-2-oxoglutarate(2-) + L-glutamate  (cytosol)
   Genes: Aliivibrio_fischeri_MJ11__.RAST.CDS.2923 or Aliivibrio_fischeri_MJ11__.RAST.CDS.1542

18. 2-dehydro-3-deoxy-phosphogluconate aldolase, EC 4.1.2.14
   4-hydroxy-2-oxoglutarate(2-) <=> glyoxylate + Pyruvate  (cytosol)
   Genes: (Aliivibrio_fischeri_MJ11__.RAST.CDS.3697 or Aliivibrio_fischeri_MJ11__.RAST.CDS.89 or Aliivibrio_fischeri_MJ11__.RAST.CDS.3673) and (Aliivibrio_fischeri_MJ11__.RAST.CDS.3673 or Aliivibrio_fischeri_MJ11__.RAST.CDS.3697 or Aliivibrio_fischeri_MJ11__.RAST.CDS.89)

19. methylthioadenosine nucleosidase, EC 3.2.2.16
   5-Methylthioadenosine + H2O => 5-Methylthio-D-ribose + Adenine  (cytosol)
   Genes: Aliivibrio_fischeri_MJ11__.RAST.CDS.2172 and Aliivibrio_fischeri_MJ11__.RAST.CDS.2172

20. L-ProlineNADP+ 5-oxidoreductase, EC 1.5.1.2
   NADP+ + L-proline <=> 1-Pyrroline-5-carboxylate + 2 H+ + NADPH  (cytosol)
   Genes: Aliivibrio_fischeri_MJ11__.RAST.CDS.417

21. L-ProlineNAD+ 5-Oxidoreductase, EC 1.5.1.2, 1.5.99.8
   NAD+ + L-proline => 1-Pyrroline-5-carboxylate + 2 H+ + NADH  (cytosol)
   Genes: Aliivibrio_fischeri_MJ11__.RAST.CDS.417

22. Proline Dehydrogenase, EC 1.5.-.-, 1.5.99.8
   FAD + L-proline => 1-Pyrroline-5-carboxylate + FADH2 + H+  (cytosol)
   Genes: Aliivibrio_fischeri_MJ11__.RAST.CDS.3550

23. Proline dehydrogenase (trans-4-Hydroxy-L-proline), EC 1.5.99.8
   trans-4-hydroxy-L-proline + FAD <=> L-1-Pyrroline-3-hydroxy-5-carboxylate + FADH2 + H+  (cytosol)
   Genes: Aliivibrio_fischeri_MJ11__.RAST.CDS.3550

24. Spermidine acetyltransferase, EC 2.3.1.57
   Acetyl-CoA + Spermidine => N(1)-acetylspermidinium(2+) + CoA + H+  (cytosol)
   Genes: Aliivibrio_fischeri_MJ11__.RAST.CDS.3028

25. Spermidine acetyltransferase (N8), EC 2.3.1.57, 2.6.1.29
   Acetyl-CoA + Spermidine => CoA + H+ + N(8)-acetylspermidinium(2+)  (cytosol)
   Genes: Aliivibrio_fischeri_MJ11__.RAST.CDS.3028

Subsystem: Arginine and proline metabolism